Protein lipoylation via endogenous pathway in Halobacterium jilantaiense

Class: Protein modification. Proteins placed by automatic annotation (unreviewed entries).

Sub-pathway: protein N(6)-(lipoyl)lysine from octanoyl-[acyl-carrier-protein]
Step 2 of 2: lipoyl synthase (EC 2.8.1.8). Genes: lipA (SAMN04487945_2039, A0A1I0PWL2)
  [[Fe-S] cluster scaffold protein carrying a second [4Fe-4S](2+) cluster] + N(6)-octanoyl-L-lysyl-[protein] + 2 oxidized [2Fe-2S]-[ferredoxin] + 2 S-adenosyl-L-methionine + 4 H(+) = [[Fe-S] cluster scaffold protein] + N(6)-[(R)-dihydrolipoyl]-L-lysyl-[protein] + 4 Fe(3+) + 2 hydrogen sulfide + 2 5'-deoxyadenosine + 2 L-methionine + 2 reduced [2Fe-2S]-[ferredoxin] [RHEA:16585]
